Alternate Carbon Metabolism in Clostridium tepidiprofundi DSM 19306
Subsystem of EMBL GEMs Clostridium tepidiprofundi DSM 19306, a genome-scale metabolic model of Clostridium tepidiprofundi DSM 19306. It holds 56 reactions and 45 genes.
The model file names no subsystems; reactions are grouped by the subsystem or pathway that their identifiers have in BiGG, VMH, KEGG or MetaCyc, so a group may be only a fragment of its pathway.

1. S-Propane-1,2-diol facilitated transport (12PPDt)
   (S)-Propane-1,2-diol [extracellular space] <=> (S)-Propane-1,2-diol [cytosol]

2. Lacaldehyde reductase (S-propane-1,2-diol forming) (LCARS), EC 1.1.1.77
   H+ + L-Lactaldehyde + NADH <=> (S)-Propane-1,2-diol + NAD+  (cytosol)
   Genes: WP_084364836.1

3. Acetyl-CoA:acetoacetyl-CoA transferase (ACACCT), EC 2.8.3.8
   Acetoacetate + Acetyl-CoA => Acetoacetyl-CoA + Acetate  (cytosol)
   Genes: WP_066825799.1 and WP_066825802.1

4. N-Acetylneuraminate lyase (ACNML), EC 4.1.3.3
   N-Acetylneuraminate => N-Acetyl-D-mannosamine + Pyruvate  (cytosol)

5. N-acetyl-D-mannosamine kinase (AMANK), EC 2.7.1.60
   N-Acetyl-D-mannosamine + ATP => N-Acetyl-D-mannosamine 6-phosphate + ADP + H+  (cytosol)

6. N-acetylmannosamine 6-phosphate epimerase (AMANAPEr), EC 5.1.3.9
   N-Acetyl-D-mannosamine 6-phosphate <=> N-Acetyl-D-glucosamine 6-phosphate  (cytosol)

7. Alcohol dehydrogenase (methanol) (ALCD1), EC 1.1.1.244
   Methanol + NAD+ <=> Formaldehyde + H+ + NADH  (cytosol)

8. Alcohol dehydrogenase (glycerol) (ALCD19), EC 1.1.1.72
   D-Glyceraldehyde + H+ + NADH <=> Glycerol + NAD+  (cytosol)
   Genes: WP_066822483.1 and WP_066827550.1

9. Glycerol kinase (GLYK), EC 2.7.1.30
   ATP + Glycerol => ADP + Glycerol 3-phosphate + H+  (cytosol)
   Genes: WP_066823897.1

10. Glycerol-3-phosphate dehydrogenase (NADP) (G3PD2), EC 1.1.1.94
   Glycerol 3-phosphate + NADP+ <=> Dihydroxyacetone phosphate + H+ + NADPH  (cytosol)
   Genes: WP_066821901.1

11. Tagatose-bisphosphate aldolase (TGBPA), EC 4.1.2.40
   D-Tagatose 1,6-biphosphate <=> Dihydroxyacetone phosphate + Glyceraldehyde 3-phosphate  (cytosol)

12. Alcohol dehydrogenase (butanol) (ALCD4), EC 1.1.1, 1.1.1.-
   NAD+ + Butanol <=> Butanal + H+ + NADH  (cytosol)
   Genes: WP_066820953.1

13. Aldehyde dehydrogenase (butanal, NAD) (ALDD4)
   Butanal + H2O + NAD+ => Butyrate (n-C4:0) + 2 H+ + NADH  (cytosol)
   Genes: WP_066824372.1 or WP_084364836.1

14. Acetyl-CoA:butyrate-CoA transferase (BUTCT), EC 2.8.3.8
   Acetyl-CoA + Butyrate (n-C4:0) => Acetate + Butanoyl-CoA  (cytosol)
   Genes: WP_066825799.1 and WP_066825802.1

15. L-fucose isomerase (ARABDI), EC 5.3.1.3
   D Arabinose <=> D-Ribulose  (cytosol)
   Genes: WP_066821041.1

16. L-arabinose isomerase (ARAI), EC 5.3.1.4
   L-Arabinose <=> L-Ribulose  (cytosol)

17. L-ribulokinase (L-ribulose) (RBK_L1), EC 2.7.1.16
   ATP + L-Ribulose => ADP + H+ + L-Ribulose 5-phosphate  (cytosol)

18. L-ribulose-phosphate 4-epimerase (RBP4E), EC 5.1.3.4
   L-Ribulose 5-phosphate <=> D-Xylulose 5-phosphate  (cytosol)
   Genes: WP_066825855.1

19. Arginine deiminase (ARGDr), EC 3.5.3.6
   L-Arginine + H2O => L-Citrulline + Ammonium  (cytosol)
   Genes: WP_066825870.1

20. 3,5-cyclic-nucleotide phosphodiesterase (CDGUNPD)
   H2O + Cyclic diguanosine monophosphate => H+ + 5-Phosphoguanylyl(3->5)guanosine  (cytosol)
   Genes: WP_066820959.1 or WP_066821546.1 or WP_066822843.1 or WP_066823603.1 or WP_066824063.1 or WP_066825755.1 or WP_066826830.1

21. Deoxyribokinase (DRBK), EC 2.7.1.15
   ATP + Deoxyribose => 2-Deoxy-D-ribose 5-phosphate + ADP + H+  (cytosol)
   Genes: WP_066825654.1

22. Deoxyribose-phosphate aldolase (DRPA), EC 4.1.2.4
   2-Deoxy-D-ribose 5-phosphate => Acetaldehyde + Glyceraldehyde 3-phosphate  (cytosol)
   Genes: WP_066820764.1

23. Aldehyde dehydrogenase (acetaldehyde, NAD) (ALDD2x), EC 1.2.1.5
   Acetaldehyde + H2O + NAD+ => Acetate + 2 H+ + NADH  (cytosol)
   Genes: WP_066824372.1 or WP_084364836.1 or (WP_066824372.1 and WP_084364836.1)

24. Phosphopentomutase 2 (deoxyribose) (PPM2), EC 5.4.2.7
   2-Deoxy-D-ribose 1-phosphate <=> 2-Deoxy-D-ribose 5-phosphate  (cytosol)
   Genes: WP_066821834.1

25. Beta-fructofuranosidase (FFSD), EC 3.2.1.26
   H2O + Sucrose 6-phosphate => D-Fructose + D-Glucose 6-phosphate  (cytosol)

26. Xylose isomerase (XYLI2), EC 5.3.1.5
   D-Glucose <=> D-Fructose  (cytosol)

27. Phosphoglucomutase (PGMT), EC 5.4.2.5
   D-Glucose 1-phosphate <=> D-Glucose 6-phosphate  (cytosol)
   Genes: WP_066824510.1

28. Galactokinase (GALKr), EC 2.7.1.6
   ATP + D-Galactose <=> ADP + Alpha-D-Galactose 1-phosphate + H+  (cytosol)
   Genes: WP_066825137.1

29. UDPglucose--hexose-1-phosphate uridylyltransferase (UGLT), EC 2.7.7.12
   Alpha-D-Galactose 1-phosphate + UDPglucose <=> D-Glucose 1-phosphate + UDPgalactose  (cytosol)

30. UDPglucose 4-epimerase (UDPG4E), EC 5.1.3.2
   UDPglucose <=> UDPgalactose  (cytosol)
   Genes: WP_066823323.1 or WP_066824301.1 or WP_066826994.1 or WP_066827310.1

31. Galactitol-1-phosphate dehydrogenase (GLTPD), EC 1.1.1.251, 1.1.1.
   Galactitol 1-phosphate + NAD+ <=> H+ + NADH + D-Tagatose 6-phosphate  (cytosol)

32. Phosphofructokinase (PFK_2), EC 2.7.1.56
   ATP + D-Tagatose 6-phosphate => ADP + H+ + D-Tagatose 1,6-biphosphate  (cytosol)
   Genes: WP_066822277.1 or WP_066822628.1

33. 3-hydroxyadipyl-CoA dehydrogenase (NAD+) (HADPCOADH3), EC 1.1.1.35
   (3S)-3-Hydroxyadipyl-CoA + NAD+ <=> H+ + NADH + 3-Oxoadipyl-CoA  (cytosol)

34. Acetyl-CoA:hexanoate-CoA transferase (HXCT), EC 2.8.3.8
   Acetyl-CoA + Hexanoate (n-C6:0) => Acetate + Hexanoyl-CoA (n-C6:0CoA)  (cytosol)
   Genes: WP_066825799.1 and WP_066825802.1

35. Ketoinositol reductase (INOSR)
   Myo-Inositol + NADP+ <=> H+ + NADPH + 2-Inosose  (cytosol)

36. Lactaldehyde dehydrogenase (LCADi), EC 1.2.1.22
   H2O + L-Lactaldehyde + NAD+ => 2 H+ + L-Lactate + NADH  (cytosol)
   Genes: WP_066824372.1 or WP_084364836.1

37. Maltodextrin glucosidase (maltoheptaose) (MLTG5), EC 3.2.1.20
   H2O + Maltoheptaose => D-Glucose + Maltohexaose  (cytosol)
   Genes: WP_066823279.1

38. Maltodextrin glucosidase (maltohexaose) (MLTG4), EC 3.2.1.20
   H2O + Maltohexaose => D-Glucose + Maltopentaose  (cytosol)
   Genes: WP_066823279.1

39. Maltodextrin glucosidase (maltopentaose) (MLTG3), EC 3.2.1.74
   H2O + Maltopentaose => D-Glucose + Maltotetraose  (cytosol)
   Genes: WP_066823279.1

40. Maltodextrin glucosidase (maltotetraose) (MLTG2)
   H2O + Maltotetraose => D-Glucose + Maltotriose  (cytosol)
   Genes: WP_066823279.1

41. Maltodextrin glucosidase (maltotriose) (MLTG1), EC 3.2.1.20
   H2O + Maltotriose => D-Glucose + Maltose  (cytosol)
   Genes: WP_066823279.1

42. Methylmalonyl-CoA decarboxylase (MMCD), EC 4.1.1.9
   H+ + (S)-Methylmalonyl-CoA => CO2 + Propanoyl-CoA  (cytosol)

43. Pyruvate synthase (POR3b)
   2-Oxobutanoate + CoA + Ferredoxin (oxidized form 4:2) <=> CO2 + H+ + Propanoyl-CoA + Ferredoxin (reduced form 4:2)  (cytosol)

44. 4-methyl-2-oxopentaoate dehydrogenase (ferredoxin) (VOR1b)
   4-Methyl-2-oxopentanoate + CoA + Ferredoxin (oxidized form 4:2) <=> CO2 + H+ + Isovaleryl-CoA + Ferredoxin (reduced form 4:2)  (cytosol)

45. 3-methyl-2-oxobutanoate dehydrogenase (ferredoxin) (VOR2b)
   3-Methyl-2-oxobutanoate + CoA + Ferredoxin (oxidized form 4:2) <=> CO2 + H+ + Isobutyryl-CoA + Ferredoxin (reduced form 4:2)  (cytosol)

46. 3-oxoacid CoA-transferase (Succinyl-CoA: 3-methylbutanoate) (OCOAT2r)
   Succinyl-CoA + 3-Methylbutanoic acid <=> Succinate + Isovaleryl-CoA  (cytosol)
   Genes: WP_084364954.1

47. Propanoyl-CoA: succinate CoA-transferase (PPCSCT), EC 2.8.3.1
   Propanoyl-CoA + Succinate => Propionate (n-C3:0) + Succinyl-CoA  (cytosol)
   Genes: WP_084364954.1

48. Acetate-CoA ligase (ADP-forming) (ACCOAL), EC 6.2.1.13
   ATP + CoA + Propionate (n-C3:0) => ADP + Phosphate + Propanoyl-CoA  (cytosol)

49. Phosphate acetyltransferase (PTA2), EC 2.3.1.8
   Phosphate + Propanoyl-CoA => CoA + Propanoyl phosphate  (cytosol)
   Genes: WP_066821420.1

50. Propionate kinase (PPAKr), EC 2.7.2.15
   ADP + Propanoyl phosphate <=> ATP + Propionate (n-C3:0)  (cytosol)
   Genes: WP_066821417.1

51. 2-Oxobutanoate formate lyase (OBTFL), EC 2.3.1.54
   2-Oxobutanoate + CoA => Formate + Propanoyl-CoA  (cytosol)
   Genes: (WP_066821646.1 and WP_066821907.1) or (WP_066821646.1 and WP_066822413.1) or (WP_066824863.1 and WP_066824865.1)

52. Phosphoglycolate phosphatase (PGLYCP), EC 3.1.3.18
   2-Phosphoglycolate + H2O => Glycolate + Phosphate  (cytosol)
   Genes: WP_066825282.1 or WP_084364554.1

53. Phosphomannomutase (PMANM), EC 5.4.2.8
   D-Mannose 1-phosphate <=> D-Mannose 6-phosphate  (cytosol)
   Genes: WP_066824321.1

54. Mannose-6-phosphate isomerase (MAN6PI), EC 5.3.1.8
   D-Mannose 6-phosphate <=> D-Fructose 6-phosphate  (cytosol)
   Genes: WP_066821841.1 or WP_066822886.1 or WP_066823397.1

55. Phosphopentomutase (PPM), EC 5.4.2, 5.4.2.2, 5.4.2.7
   Alpha-D-Ribose 1-phosphate <=> Alpha-D-Ribose 5-phosphate  (cytosol)
   Genes: WP_066821834.1

56. Ribokinase (RBK), EC 2.7.1.15
   ATP + D-Ribose => ADP + H+ + Alpha-D-Ribose 5-phosphate  (cytosol)
   Genes: WP_066825654.1